Organism: Asarcornis scutulata. Proteins placed by automatic annotation (unreviewed entries).

Member: medium-chain acyl-CoA dehydrogenase (EC 1.3.8.7). Genes: Acadm (ASASCU_R00292, A0A7K7LBU5)
  hexanoyl-CoA + oxidized [electron-transfer flavoprotein] + H(+) = (2E)-hexenoyl-CoA + reduced [electron-transfer flavoprotein] [RHEA:43464]
  oxidized [electron-transfer flavoprotein] + hexadecanoyl-CoA + H(+) = (2E)-hexadecenoyl-CoA + reduced [electron-transfer flavoprotein] [RHEA:43448]
  tetradecanoyl-CoA + oxidized [electron-transfer flavoprotein] + H(+) = (2E)-tetradecenoyl-CoA + reduced [electron-transfer flavoprotein] [RHEA:47316]
  dodecanoyl-CoA + oxidized [electron-transfer flavoprotein] + H(+) = (2E)-dodecenoyl-CoA + reduced [electron-transfer flavoprotein] [RHEA:47296]
  a medium-chain 2,3-saturated fatty acyl-CoA + oxidized [electron-transfer flavoprotein] + H(+) = a medium-chain (2E)-enoyl-CoA + reduced [electron-transfer flavoprotein] [RHEA:14477]
  pentanoyl-CoA + oxidized [electron-transfer flavoprotein] + H(+) = (2E)-pentenoyl-CoA + reduced [electron-transfer flavoprotein] [RHEA:43456]
  decanoyl-CoA + oxidized [electron-transfer flavoprotein] + H(+) = (2E)-decenoyl-CoA + reduced [electron-transfer flavoprotein] [RHEA:48176]
  octanoyl-CoA + oxidized [electron-transfer flavoprotein] + H(+) = (2E)-octenoyl-CoA + reduced [electron-transfer flavoprotein] [RHEA:48180]
Member: long-chain-acyl-CoA dehydrogenase (EC 1.3.8.8). Genes: Acadl (ASASCU_R04150, A0A7K7LA42)
  hexanoyl-CoA + oxidized [electron-transfer flavoprotein] + H(+) = (2E)-hexenoyl-CoA + reduced [electron-transfer flavoprotein] [RHEA:43464]
  oxidized [electron-transfer flavoprotein] + hexadecanoyl-CoA + H(+) = (2E)-hexadecenoyl-CoA + reduced [electron-transfer flavoprotein] [RHEA:43448]
  tetradecanoyl-CoA + oxidized [electron-transfer flavoprotein] + H(+) = (2E)-tetradecenoyl-CoA + reduced [electron-transfer flavoprotein] [RHEA:47316]
  dodecanoyl-CoA + oxidized [electron-transfer flavoprotein] + H(+) = (2E)-dodecenoyl-CoA + reduced [electron-transfer flavoprotein] [RHEA:47296]
  decanoyl-CoA + oxidized [electron-transfer flavoprotein] + H(+) = (2E)-decenoyl-CoA + reduced [electron-transfer flavoprotein] [RHEA:48176]
  octanoyl-CoA + oxidized [electron-transfer flavoprotein] + H(+) = (2E)-octenoyl-CoA + reduced [electron-transfer flavoprotein] [RHEA:48180]
  a long-chain 2,3-saturated fatty acyl-CoA + oxidized [electron-transfer flavoprotein] + H(+) = a long-chain (2E)-enoyl-CoA + reduced [electron-transfer flavoprotein] [RHEA:17721]
  oxidized [electron-transfer flavoprotein] + (9Z)-octadecenoyl-CoA + H(+) = (2E,9Z)-octadecadienoyl-CoA + reduced [electron-transfer flavoprotein] [RHEA:47300]
  eicosanoyl-CoA + oxidized [electron-transfer flavoprotein] + H(+) = (2E)-eicosenoyl-CoA + reduced [electron-transfer flavoprotein] [RHEA:47236]
  octadecanoyl-CoA + oxidized [electron-transfer flavoprotein] + H(+) = (2E)-octadecenoyl-CoA + reduced [electron-transfer flavoprotein] [RHEA:47240]
  (5Z)-tetradecenoyl-CoA + oxidized [electron-transfer flavoprotein] + H(+) = (2E,5Z)-tetradecadienoyl-CoA + reduced [electron-transfer flavoprotein] [RHEA:47448]
  docosanoyl-CoA + oxidized [electron-transfer flavoprotein] + H(+) = (2E)-docosenoyl-CoA + reduced [electron-transfer flavoprotein] [RHEA:47228]
  tetracosanoyl-CoA + oxidized [electron-transfer flavoprotein] + H(+) = (2E)-tetracosenoyl-CoA + reduced [electron-transfer flavoprotein] [RHEA:47232]

Pathway: mitochondrial fatty acid beta-oxidation (lipid metabolism) in Asarcornis scutulata.
